Organism: Streptomyces jumonjinensis. Proteins placed by automatic annotation (unreviewed entries).

Member: N-acylneuraminate cytidylyltransferase (EC 2.7.7.43). Genes: FF041_10690 (A0A646KF26)
  an N-acylneuraminate + CTP = a CMP-N-acyl-beta-neuraminate + diphosphate [RHEA:11344]

Pathway: N-acetylneuraminate metabolism (amino-sugar metabolism) in Streptomyces jumonjinensis.
